A KEGG organism pathway
Organism: Peribacillus muralis (Prokaryotes > Bacteria > Bacilli > Peribacillus)
The steps and any description are KEGG's general ones. This genome's genes are matched to them by orthology.

## Reaction sequence 1
1) D-Glyceraldehyde 3-phosphate + Pyruvate <=> 1-Deoxy-D-xylulose 5-phosphate. Pyruvate + D-Glyceraldehyde 3-phosphate <=> 1-Deoxy-D-xylulose 5-phosphate + CO2 (R05636, EC 2.2.1.7). Catalysed by 1-deoxy-D-xylulose-5-phosphate synthase: ABE28_014925.
2) 1-Deoxy-D-xylulose 5-phosphate => 2-C-Methyl-D-erythritol 4-phosphate. 2-C-Methyl-D-erythritol 4-phosphate + NADP+ <=> 1-Deoxy-D-xylulose 5-phosphate + NADPH + H+ (R05688, EC 1.1.1.267). Catalysed by 1-deoxy-D-xylulose-5-phosphate reductoisomerase: ABE28_008125.
3) 2-C-Methyl-D-erythritol 4-phosphate => 4-(Cytidine 5'-diphospho)-2-C-methyl-D-erythritol. 2-C-Methyl-D-erythritol 4-phosphate + CTP <=> 4-(Cytidine 5'-diphospho)-2-C-methyl-D-erythritol + Diphosphate (R05633, EC 2.7.7.60). Catalysed by 2-C-methyl-D-erythritol 4-phosphate cytidylyltransferase: ABE28_000460.
4) 4-(Cytidine 5'-diphospho)-2-C-methyl-D-erythritol => 2-Phospho-4-(cytidine 5'-diphospho)-2-C-methyl-D-erythritol. 4-(Cytidine 5'-diphospho)-2-C-methyl-D-erythritol + ATP <=> 2-Phospho-4-(cytidine 5'-diphospho)-2-C-methyl-D-erythritol + ADP (R05634, EC 2.7.1.148). Catalysed by 4-diphosphocytidyl-2-C-methyl-D-erythritol kinase: ABE28_000205.
5) 2-Phospho-4-(cytidine 5'-diphospho)-2-C-methyl-D-erythritol => 2-C-Methyl-D-erythritol 2,4-cyclodiphosphate. 2-Phospho-4-(cytidine 5'-diphospho)-2-C-methyl-D-erythritol <=> 2-C-Methyl-D-erythritol 2,4-cyclodiphosphate + CMP (R05637, EC 4.6.1.12). Catalysed by 2-C-methyl-D-erythritol 2,4-cyclodiphosphate synthase: ABE28_000465.
6) 2-C-Methyl-D-erythritol 2,4-cyclodiphosphate => 1-Hydroxy-2-methyl-2-butenyl 4-diphosphate. 2-C-Methyl-D-erythritol 2,4-cyclodiphosphate + 2 Reduced ferredoxin <=> 1-Hydroxy-2-methyl-2-butenyl 4-diphosphate + H2O + 2 Oxidized ferredoxin (R08689, EC 1.17.7.1). Catalysed by (E)-4-hydroxy-3-methylbut-2-enyl-diphosphate synthase: ABE28_015285. Alternatively: 1-Hydroxy-2-methyl-2-butenyl 4-diphosphate + H2O + Oxidized flavodoxin <=> 2-C-Methyl-D-erythritol 2,4-cyclodiphosphate + Reduced flavodoxin (R10859, EC 1.17.7.3). Catalysed by (E)-4-hydroxy-3-methylbut-2-enyl-diphosphate synthase: ABE28_015285.
7) 1-Hydroxy-2-methyl-2-butenyl 4-diphosphate => Isopentenyl diphosphate. 1-Hydroxy-2-methyl-2-butenyl 4-diphosphate + 2 Reduced ferredoxin + 2 H+ <=> Isopentenyl diphosphate + 2 Oxidized ferredoxin + H2O (R05884, EC 1.17.7.4). Catalysed by 4-hydroxy-3-methylbut-2-en-1-yl diphosphate reductase: ABE28_015340.
8) Isopentenyl diphosphate <=> Dimethylallyl diphosphate (R01123, EC 5.3.3.2). Catalysed by isopentenyl-diphosphate Delta-isomerase: ABE28_014350.

## Reaction sequence 2
1) Dimethylallyl diphosphate + Isopentenyl diphosphate => Geranyl diphosphate. Dimethylallyl diphosphate + Isopentenyl diphosphate <=> Diphosphate + Geranyl diphosphate (R01658, EC 2.5.1.1). Catalysed by geranylgeranyl diphosphate synthase, type II: ABE28_014930.
2) Geranyl diphosphate + Isopentenyl diphosphate => trans,trans-Farnesyl diphosphate. Geranyl diphosphate + Isopentenyl diphosphate <=> Diphosphate + trans,trans-Farnesyl diphosphate (R02003, EC 2.5.1.10). Catalysed by geranylgeranyl diphosphate synthase, type II: ABE28_014930.
3) trans,trans-Farnesyl diphosphate + Isopentenyl diphosphate => Geranylgeranyl diphosphate. trans,trans-Farnesyl diphosphate + Isopentenyl diphosphate <=> Diphosphate + Geranylgeranyl diphosphate (R02061, EC 2.5.1.29). Catalysed by geranylgeranyl diphosphate synthase, type II: ABE28_014930.

## Further reactions
- Acetyl-CoA <=> Acetoacetyl-CoA. 2 Acetyl-CoA <=> CoA + Acetoacetyl-CoA (R00238, EC 2.3.1.9). Catalysed by acetyl-CoA C-acetyltransferase: ABE28_018515, ABE28_008500, ABE28_010090, ABE28_010100, ABE28_023020.
- 1-Hydroxy-2-methyl-2-butenyl 4-diphosphate => Dimethylallyl diphosphate. Dimethylallyl diphosphate + 2 Oxidized ferredoxin + H2O <=> 1-Hydroxy-2-methyl-2-butenyl 4-diphosphate + 2 Reduced ferredoxin + 2 H+ (R08210, EC 1.17.7.4). Catalysed by 4-hydroxy-3-methylbut-2-en-1-yl diphosphate reductase: ABE28_015340.
- trans,trans-Farnesyl diphosphate => di-trans,poly-cis-Undecaprenyl diphosphate. trans,trans-Farnesyl diphosphate + 8 Isopentenyl diphosphate <=> di-trans,poly-cis-Undecaprenyl diphosphate + 8 Diphosphate (R06447, EC 2.5.1.31). Catalysed by undecaprenyl diphosphate synthase: ABE28_008115.
- trans,trans-Farnesyl diphosphate => all-trans-Heptaprenyl diphosphate. trans,trans-Farnesyl diphosphate + 4 Isopentenyl diphosphate <=> all-trans-Heptaprenyl diphosphate + 4 Diphosphate (R09247, EC 2.5.1.30). Catalysed by heptaprenyl diphosphate synthase component 1: ABE28_014280; heptaprenyl diphosphate synthase component 2: ABE28_014270.

This pathway is Terpenoid backbone biosynthesis - Peribacillus muralis.
KEGG pathway bmur00900
Class: Metabolism > Metabolism of terpenoids and polyketides

Terpenoids, also known as isoprenoids, are a large class of natural products consisting of isoprene (C5) units. There are two biosynthetic pathways, the mevalonate pathway and the non-mevalonate pathway or the MEP/DOXP pathway, for the terpenoid building blocks: isopentenyl diphosphate (IPP) and dimethylallyl diphosphate (DMAPP). The action of prenyltransferases then generates higher-order building blocks: geranyl diphosphate (GPP), farsenyl diphosphate (FPP), and geranylgeranyl diphosphate (GGPP), which are the precursors of monoterpenoids (C10), sesquiterpenoids (C15), and diterpenoids (C20), respectively. Condensation of these building blocks gives rise to the precursors of sterols (C30) and carotenoids (C40). The MEP/DOXP pathway is absent in higher animals and fungi, but in green plants the MEP/DOXP and mevalonate pathways co-exist in separate cellular compartments. The MEP/DOXP pathway, operating in the plastids, is responsible for the formation of essential oil monoterpenes and linalyl acetate, some sesquiterpenes, diterpenes, and carotenoids and phytol. The mevalonate pathway, operating in the cytosol, gives rise to triterpenes, sterols, and most sesquiterpenes.

## Modules complete in this genome
- C10-C20 isoprenoid biosynthesis, bacteria (M00364)
- C5 isoprenoid biosynthesis, non-mevalonate pathway (M00096)
